Organism: Gallus gallus

Ligands in cell-cell communication lists:
TAC1: listed by ConnectomeDB2025; inferred from the human pair; PMID 10189055, 11137709, 12954451, 7961636

Receptor: TACR2